Organism: Brassica napus
Source: MapMan bin assignment (PLAZA 5.0)

Genes assigned to this bin (10):
A03p47560, A04p10860, A06p32860, A09p09270, A09p65340, C02p64400, C03p59610, C04p44610, C07p45550, C09p10830

MapMan bin: External stimuli response > virus > tobamovirus multiplication > small GTPase (ARL8)
Identifier: 26.11.2.4
Parent bin: External stimuli response > virus > tobamovirus multiplication
